Glycolysis / Gluconeogenesis in Brevinema andersonii ATCC 43811
Subsystem of EMBL GEMs Brevinema andersonii ATCC 43811, a genome-scale metabolic model of Brevinema andersonii ATCC 43811. It holds 16 reactions and 18 genes.
The model file names no subsystems; reactions are grouped by the subsystem or pathway that their identifiers have in BiGG, VMH, KEGG or MetaCyc, so a group may be only a fragment of its pathway.

1. Enolase, EC 4.2.1.11
   D-Glycerate 2-phosphate <=> H2O + Phosphoenolpyruvate  (cytosol)
   Genes: WP_092318795.1

2. Pyruvate kinase, EC 2.7.1.40
   ADP + H+ + Phosphoenolpyruvate => ATP + Pyruvate  (cytosol)
   Genes: WP_092317814.1 or WP_092319116.1

3. L-lactate dehydrogenase, EC 1.1.1.27
   L-Lactate + NAD+ <=> H+ + NADH + Pyruvate  (cytosol)
   Genes: WP_092317071.1 or WP_092319939.1

4. Glucose-1-phosphatase, EC 3.1.3.10
   D-Glucose 1-phosphate + H2O => D-Glucose + Phosphate  (periplasm)
   Genes: WP_092319219.1

5. Hexokinase (D-glucose:ATP), EC 2.7.1.2
   ATP + D-Glucose => ADP + D-Glucose 6-phosphate + H+  (cytosol)
   Genes: WP_092319197.1

6. Glucose-6-phosphate isomerase, EC 5.3.1.9
   D-Glucose 6-phosphate <=> D-Fructose 6-phosphate  (cytosol)
   Genes: WP_092319223.1

7. Phosphofructokinase, EC 2.7.1.11
   ATP + D-Fructose 6-phosphate => ADP + D-Fructose 1,6-bisphosphate + H+  (cytosol)
   Genes: WP_092319299.1

8. Fructose-bisphosphate aldolase, EC 4.1.2.13
   D-Fructose 1,6-bisphosphate <=> Dihydroxyacetone phosphate + Glyceraldehyde 3-phosphate  (cytosol)
   Genes: WP_092316836.1

9. Triose-phosphate isomerase, EC 5.3.1.1
   Dihydroxyacetone phosphate <=> Glyceraldehyde 3-phosphate  (cytosol)
   Genes: WP_092317671.1 or WP_092318197.1

10. Glyceraldehyde-3-phosphate dehydrogenase, EC 1.2.1.59
   Glyceraldehyde 3-phosphate + NAD+ + Phosphate <=> 3-Phospho-D-glyceroyl phosphate + H+ + NADH  (cytosol)
   Genes: WP_092317666.1

11. Phosphoglycerate kinase, EC 2.7.2.3
   3-Phospho-D-glycerate + ATP <=> 3-Phospho-D-glyceroyl phosphate + ADP  (cytosol)
   Genes: WP_092318197.1

12. 1,4-alpha-glucan branching enzyme (glycogen -> bglycogen), EC 2.4.1.18
   Glycogen => Branching glycogen  (cytosol)
   Genes: WP_092318557.1

13. Glycogen phosphorylase, EC 2.4.1.1
   Branching glycogen + Phosphate => D-Glucose 1-phosphate  (cytosol)
   Genes: WP_092318927.1

14. Glucose-1-phosphate adenylyltransferase, EC 2.7.7.27
   ATP + D-Glucose 1-phosphate + H+ => ADPglucose + Diphosphate  (cytosol)
   Genes: WP_092319219.1 or WP_092319537.1

15. Glycogen synthase (ADPGlc), EC 2.4.1.21
   ADPglucose => ADP + Glycogen + H+  (cytosol)
   Genes: WP_092319495.1 or WP_092319853.1

16. Glycogen phosphorylase
   Glycogen + Phosphate => D-Glucose 1-phosphate  (cytosol)
   Genes: WP_092318557.1 or WP_092318927.1